XMP biosynthesis via de novo pathway in Caldanaerobius fijiensis DSM 17918

Class: Purine metabolism. Proteins placed by automatic annotation (unreviewed entries).

Sub-pathway: XMP from IMP
Step 1 of 1: IMP dehydrogenase (EC 1.1.1.205). Genes: guaB (SAMN02746089_01559, A0A1M5A758)
  IMP + NAD(+) + H2O = XMP + NADH + H(+) [RHEA:11708]
